Vitamin B12 metabolism in Parabacteroides distasonis ERR1022462
Subsystem of AGORA2 Parabacteroides distasonis ERR1022462, a genome-scale metabolic model of Parabacteroides distasonis ERR1022462, version 2.01. It holds 24 reactions and 12 genes.
Reactions are grouped by the subsystem they have in other AGORA2 strains.

1. adenosylcobyric acid synthase (glutamine-hydrolysing) (ADCYRS), EC 6.3.5.10
   Adenosyl cobyrinate diamide + 4 ATP + 4 L-glutamine + 4 H2O → adenosyl-cobyric acid + 4 ADP + 4 L-glutamate + 4 H+ + 4 phosphate  (cytoplasm)
   Genes: ERR1022462.contigs.RAST.CDS.4280

2. adenosylcobinamide-phosphate synthase (ADCPS1), EC 6.3.1.10
   adenosyl-cobyric acid + 1-Aminopropan-2-ol + ATP → Adenosyl cobinamide + ADP + H+ + phosphate  (cytoplasm)
   Genes: ERR1022462.contigs.RAST.CDS.477

3. Adenosyl cobinamide kinase (ADOCBIK), EC 2.7.1.156
   Adenosyl cobinamide + ATP → Adenosyl cobinamide phosphate + ADP + H+  (cytoplasm)
   Genes: ERR1022462.contigs.RAST.CDS.475

4. Adenosyl cobinamide phosphate guanyltransferase (ACBIPGT), EC 2.7.1.156
   Adenosyl cobinamide phosphate + GTP + H+ → Adenosine-GDP-cobinamide + Diphosphate  (cytoplasm)
   Genes: ERR1022462.contigs.RAST.CDS.475

5. Adenosylcobalamin 5-phosphate synthase (ADOCBLS), EC 3.1.3.73
   Adenosine-GDP-cobinamide + N1-(alpha-D-ribosyl)-5,6-dimethylbenzimidazole → Adenosylcobalamin + GMP + H+  (cytoplasm)
   Genes: ERR1022462.contigs.RAST.CDS.473

6. cob(I)alamin adenosyltransferase (CBLAT), EC 2.5.1.17
   ATP + Cob(I)alamin + H+ ⇌ Adenosylcobalamin + triphosphate(5-)  (cytoplasm)

7. Cobinamide adenyltransferase (CBIAT), EC 2.5.1.17
   ATP + Cobinamide + H+ ⇌ Adenosyl cobinamide + triphosphate(5-)  (cytoplasm)

8. Adenosyl cobinamide kinase (GTP) (ADOCBIK2), EC 2.7.1.156
   Adenosyl cobinamide + GTP → Adenosyl cobinamide phosphate + GDP + H+  (cytoplasm)
   Genes: ERR1022462.contigs.RAST.CDS.475

9. adenosylcobinamide-phosphate synthase (ADCPS2), EC 6.3.1.10
   adenosyl-cobyric acid + D-1-Aminopropan-2-ol O-phosphate + ATP → Adenosyl cobinamide phosphate + ADP + H+ + phosphate  (cytoplasm)
   Genes: ERR1022462.contigs.RAST.CDS.477

10. precorrin-8X methylmutase (CPC8MM), EC 5.4.1.2
   cobalt-precorrin 8 ⇌ Cobyrinate  (cytoplasm)
   Genes: ERR1022462.contigs.RAST.CDS.3920

11. Oxygen Independent coproporphyrinogen-III oxidase (CPPPGO2), EC 1.3.99.22
   2 S-Adenosyl-L-methionine + Coproporphyrinogen III → 2 CO2 + 2 5-Deoxyadenosine + 2 L-methionine + Protoporphyrinogen IX  (cytoplasm)

12. precorrin-3B C17-methyltransferase (PC17M), EC 2.1.1.131
   S-Adenosyl-L-methionine + Precorrin 3B → S-Adenosyl-L-homocysteine + 3 H+ + Precorrin 4  (cytoplasm)
   Genes: ERR1022462.contigs.RAST.CDS.3920

13. precorrin-4 C11-methyltransferase (PC11M), EC 2.1.1.133
   S-Adenosyl-L-methionine + Precorrin 4 → S-Adenosyl-L-homocysteine + H+ + Precorrin 5  (cytoplasm)
   Genes: ERR1022462.contigs.RAST.CDS.3918

14. precorrin-8X methylmutase (PC8XM), EC 5.4.1.2
   H+ + Precorrin 8 → Hydrogenobyrinate  (cytoplasm)
   Genes: ERR1022462.contigs.RAST.CDS.3920

15. alpha-ribazole 5-phosphate phosphatase (RZ5PP), EC 3.1.3.-
   N1-(5-Phospho-alpha-D-ribosyl)-5,6-dimethylbenzimidazole + H2O → phosphate + N1-(alpha-D-ribosyl)-5,6-dimethylbenzimidazole  (cytoplasm)
   Genes: ERR1022462.contigs.RAST.CDS.472

16. threonine-phosphate decarboxylase (THRPD), EC 4.1.1.81
   H+ + L-Threonine O-3-phosphate → D-1-Aminopropan-2-ol O-phosphate + CO2  (cytoplasm)
   Genes: ERR1022462.contigs.RAST.CDS.3161

17. uroporphyrinogen methyltransferase (UPP3MT), EC 2.1.1.107
   2 S-Adenosyl-L-methionine + Uroporphyrinogen III → 2 S-Adenosyl-L-homocysteine + dihydrosirohydrochlorin + H+  (cytoplasm)

18. precorrin-2 C20-methyltransferase (PC20M), EC 2.1.1.130
   S-Adenosyl-L-methionine + dihydrosirohydrochlorin → S-Adenosyl-L-homocysteine + H+ + Precorrin 3 A  (cytoplasm)
   Genes: ERR1022462.contigs.RAST.CDS.3778

19. sirohydrochlorin dehydrogenase (NAD) (SHCHD2), EC 1.3.1.76, 2.1.1.107
   dihydrosirohydrochlorin + NAD+ → H+ + NADH + sirohydrochlorin  (cytoplasm)

20. sirohydrochlorin cobaltochelatase, irreversible (SHCHCC2), EC 4.99.1.3
   Co2+ + sirohydrochlorin → cobalt-precorrin 2 + H+  (cytoplasm)
   Genes: ERR1022462.contigs.RAST.CDS.3923 or ERR1022462.contigs.RAST.CDS.2958 or ERR1022462.contigs.RAST.CDS.2957

21. precorrin-2 C20-methyltransferase (CPC2MT), EC 2.1.1.130
   S-Adenosyl-L-methionine + cobalt-precorrin 2 → S-Adenosyl-L-homocysteine + cobalt-precorrin 3 + H+  (cytoplasm)
   Genes: ERR1022462.contigs.RAST.CDS.3778

22. precorrin-3B C17-methyltransferase (CPC3MT), EC 2.1.1.131
   S-Adenosyl-L-methionine + cobalt-precorrin 3 → S-Adenosyl-L-homocysteine + cobalt-precorrin 4  (cytoplasm)
   Genes: ERR1022462.contigs.RAST.CDS.3920

23. precorrin-4 C11-methyltransferase (CPC4MT), EC 2.1.1.133
   S-Adenosyl-L-methionine + cobalt-precorrin 4 → S-Adenosyl-L-homocysteine + cobalt-precorrin 5 + H+  (cytoplasm)
   Genes: ERR1022462.contigs.RAST.CDS.3918

24. sirohydrochlorin ferrochelatase (SHCHF), EC 2.1.1.107, 1.3.1.76, 4.99.1.4
   Fe2+ + sirohydrochlorin → 3 H+ + Siroheme  (cytoplasm)
   Genes: ERR1022462.contigs.RAST.CDS.3923 or ERR1022462.contigs.RAST.CDS.2958